Ubiquinone biosynthesis in Sphaerulina musiva SO2202

Class: Cofactor biosynthesis. Proteins placed by automatic annotation (unreviewed entries).

Member: 2-methoxy-6-polyprenyl-1,4-benzoquinol methylase (EC 2.1.1.201). Genes: COQ5 (SEPMUDRAFT_146455, N1QM87)
  a 2-methoxy-6-(all-trans-polyprenyl)benzene-1,4-diol + S-adenosyl-L-methionine = a 5-methoxy-2-methyl-3-(all-trans-polyprenyl)benzene-1,4-diol + S-adenosyl-L-homocysteine + H(+) [RHEA:28286]
Member: 3-demethylubiquinol 3-O-methyltransferase (EC 2.1.1.64); polyprenyldihydroxybenzoate methyltransferase (EC 2.1.1.114). Genes: COQ3 (SEPMUDRAFT_64537, M3B185)
  a 3-demethylubiquinol + S-adenosyl-L-methionine = a ubiquinol + S-adenosyl-L-homocysteine + H(+) [RHEA:44380]
  a 3-demethylubiquinone + S-adenosyl-L-methionine = a ubiquinone + S-adenosyl-L-homocysteine [RHEA:81215]
  a 3,4-dihydroxy-5-(all-trans-polyprenyl)benzoate + S-adenosyl-L-methionine = a 4-hydroxy-3-methoxy-5-(all-trans-polyprenyl)benzoate + S-adenosyl-L-homocysteine + H(+) [RHEA:44452]
Member: 4-hydroxybenzoate polyprenyltransferase (EC 2.5.1.39). Genes: SEPMUDRAFT_152012 (M3AS31)
  an all-trans-polyprenyl diphosphate + 4-hydroxybenzoate = a 4-hydroxy-3-(all-trans-polyprenyl)benzoate + diphosphate [RHEA:44504]
Member: 3-demethoxyubiquinol 3-hydroxylase (EC 1.14.99.60). Genes: COQ7 (SEPMUDRAFT_147945, M3CJZ4)
  a 5-methoxy-2-methyl-3-(all-trans-polyprenyl)benzene-1,4-diol + AH2 + O2 = a 3-demethylubiquinol + A + H2O [RHEA:50908]
Member: 4-hydroxy-3-methoxy-5-polyprenylbenzoate decarboxylase (EC 4.1.1.130). Genes: COQ4 (SEPMUDRAFT_152331, M3ARC6)
  a 4-hydroxy-3-methoxy-5-(all-trans-polyprenyl)benzoate + H(+) = a 2-methoxy-6-(all-trans-polyprenyl)phenol + CO2 [RHEA:81179]
Member: 4-hydroxy-3-polyprenylbenzoate 5-hydroxylase (EC 1.14.15.45); 2-methoxy-6-polyprenylphenol 4-hydroxylase (EC 1.14.15.46). Genes: COQ6 (SEPMUDRAFT_125497, M3C0G2)
  a 4-hydroxy-3-(all-trans-polyprenyl)benzoate + 2 reduced [2Fe-2S]-[ferredoxin] + O2 + 2 H(+) = a 3,4-dihydroxy-5-(all-trans-polyprenyl)benzoate + 2 oxidized [2Fe-2S]-[ferredoxin] + H2O [RHEA:81195]
  a 2-methoxy-6-(all-trans-polyprenyl)phenol + 2 reduced [2Fe-2S]-[ferredoxin] + O2 + 2 H(+) = a 2-methoxy-6-(all-trans-polyprenyl)benzene-1,4-diol + 2 oxidized [2Fe-2S]-[ferredoxin] + H2O [RHEA:81183]
Other members. Genes: SEPMUDRAFT_85840 (M3CFQ2)
